A KEGG organism pathway
Organism: Candida orthopsilosis (Eukaryotes > Fungi > Ascomycetes > Pichiomycetes)
The steps and any description are KEGG's general ones. This genome's genes are matched to them by orthology.

Reaction sequence 1
Step 1: Propanoyl-CoA <=> Propenoyl-CoA. Propanoyl-CoA + Oxygen <=> Propenoyl-CoA + Hydrogen peroxide (R12356, EC 1.3.3.6). Catalysed by acyl-CoA oxidase: CORT_0C01430, CORT_0C01540.
Step 2: Propenoyl-CoA <=> 3-Hydroxypropionyl-CoA. 3-Hydroxypropionyl-CoA <=> Propenoyl-CoA + H2O (R03045, EC 4.2.1.-). Catalysed by multifunctional beta-oxidation protein: CORT_0D06520.
Step 3: 3-Hydroxypropionyl-CoA => 3-Hydroxypropanoate. 3-Hydroxypropanoate + CoA <=> 3-Hydroxypropionyl-CoA + H2O (R03158, EC 3.1.2.4). Catalysed by 3-hydroxyisobutyryl-CoA hydrolase: CORT_0B09780.
Step 4: 3-Hydroxypropanoate <=> 3-Oxopropanoate. 3-Hydroxypropanoate + NAD+ <=> 3-Oxopropanoate + NADH + H+ (R01608, EC 1.1.1.59). Catalysed by 3-hydroxyisobutyrate/3-hydroxypropionate dehydrogenase: CORT_0F02180.
Step 5: 3-Oxopropanoate => Acetyl-CoA. 3-Oxopropanoate + CoA + NAD+ <=> Acetyl-CoA + CO2 + NADH + H+ (R00705, EC 1.2.1.18, 1.2.1.27). Catalysed by malonate-semialdehyde dehydrogenase (acetylating) / methylmalonate-semialdehyde dehydrogenase: CORT_0B01050. Alternatively: 3-Oxopropanoate + CoA + NADP+ <=> Acetyl-CoA + CO2 + NADPH + H+ (R00706, EC 1.2.1.18). Catalysed by malonate-semialdehyde dehydrogenase (acetylating) / methylmalonate-semialdehyde dehydrogenase: CORT_0B01050.

Further reactions
(2S,3R)-3-Hydroxybutane-1,2,3-tricarboxylate <=> Succinate. (2S,3R)-3-Hydroxybutane-1,2,3-tricarboxylate <=> Pyruvate + Succinate (R00409, EC 4.1.3.30). Catalysed by isocitrate/methylisocitrate lyase: CORT_0B06480.
Propanoyl-CoA <=> Propionyladenylate. Propionyladenylate + CoA <=> AMP + Propanoyl-CoA (R00926, EC 6.2.1.1). Catalysed by acetyl-CoA synthetase: CORT_0B08170, CORT_0C05220.
Propionyladenylate <=> Propanoate. ATP + Propanoate <=> Diphosphate + Propionyladenylate (R01354, EC 6.2.1.1). Catalysed by acetyl-CoA synthetase: CORT_0B08170, CORT_0C05220.
Enzyme N6-(dihydrolipoyl)lysine => Enzyme N6-(lipoyl)lysine. Enzyme N6-(dihydrolipoyl)lysine + NAD+ <=> Enzyme N6-(lipoyl)lysine + NADH + H+ (R07618, EC 1.8.1.4). Catalysed by dihydrolipoyl dehydrogenase: CORT_0D06080.
beta-Alanine <=> 3-Oxopropanoate. beta-Alanine + 2-Oxoglutarate <=> 3-Oxopropanoate + L-Glutamate (R00908, EC 2.6.1.19). Catalysed by 4-aminobutyrate aminotransferase / (S)-3-amino-2-methylpropionate transaminase: CORT_0A10390, CORT_0A10730.
Acetyl-CoA => Malonyl-CoA. ATP + Acetyl-CoA + HCO3- <=> ADP + Orthophosphate + Malonyl-CoA (R00742, EC 6.4.1.2). Catalysed by acetyl-CoA carboxylase / biotin carboxylase 1: CORT_0A04090.
(S)-Methylmalonate semialdehyde => Propanoyl-CoA. (S)-Methylmalonate semialdehyde + CoA + NAD+ <=> Propanoyl-CoA + CO2 + NADH + H+ (R00935, EC 1.2.1.27). Catalysed by malonate-semialdehyde dehydrogenase (acetylating) / methylmalonate-semialdehyde dehydrogenase: CORT_0B01050.
Succinate <=> Succinyl-CoA. GTP + Succinate + CoA <=> GDP + Orthophosphate + Succinyl-CoA (R00432, EC 6.2.1.4). Catalysed by succinyl-CoA synthetase alpha subunit: CORT_0B10480; succinyl-CoA synthetase beta subunit: CORT_0D04850.
(S)-Lactaldehyde <=> Methylglyoxal. (S)-Lactaldehyde + NADP+ <=> Methylglyoxal + NADPH + H+ (R02260, EC 1.1.1.283). Catalysed by NADPH-dependent methylglyoxal reductase: CORT_0B05690, CORT_0B05760, CORT_0E06470, CORT_0F02530.

Name of this pathway: Propanoate metabolism - Candida orthopsilosis
KEGG pathway cot00640
Class: Metabolism > Carbohydrate metabolism

Modules complete in this genome
Malonate semialdehyde pathway, propanoyl-CoA => acetyl-CoA (M00013)
